Thermococcus aciditolerans SY113
================================

Carbohydrate-active enzymes of this genome, by CAZy family (locus or protein name [GenBank protein]).
Taxonomy ID: 2598455
Lineage: cellular organisms; Archaea; Methanobacteriati; Methanobacteriota; Thermococci; Thermococcales; Thermococcaceae; Thermococcus
Glycoside Hydrolases (GH) in 12 proteins; GlycosylTransferases (GT) in 19 proteins; Carbohydrate-Binding Modules (CBM) in 3 proteins

GH1 (1): FPV09_10735 [QEK15479.1]
GH4 (1): FPV09_10740 (fragment) [QEK15480.1]
GH12 (1): FPV09_10110 [QEK15388.1]
GH13 (2): FPV09_08980 [QEK15204.1]; FPV09_09900 [QEK15349.1]
GH57 (5): FPV09_05845 [QEK14692.1]; FPV09_09315 [QEK15261.1]; FPV09_07875 [QEK15020.1]; FPV09_05210 [QEK14602.1]; FPV09_07780 [QEK15007.1]
GH122 (1): FPV09_09450 [QEK15283.1]
GT2 (7): FPV09_10365 [QEK15424.1]; FPV09_07450 [QEK14951.1]; FPV09_05780 [QEK15849.1]; FPV09_09245 [QEK15249.1]; FPV09_07465 [QEK14954.1]; FPV09_01035 [QEK13935.1]; FPV09_00245 [QEK13812.1]
GT4 (7): FPV09_04060 [QEK14415.1]; FPV09_07455 [QEK14952.1]; FPV09_11680 [QEK16028.1]; FPV09_07470 [QEK14955.1]; FPV09_09260 [QEK15251.1]; FPV09_10970 [QEK15514.1]; FPV09_09255 [QEK15250.1]
GT5 (1): FPV09_07845 [QEK15015.1]
GT35 (1): FPV09_04830 [QEK14538.1]
GT66 (2): FPV09_01110 [QEK13949.1]; FPV09_07665 [QEK14986.1]
GTnc (1): FPV09_01130 [QEK13953.1]
CBM48+CBM34+GH13 (1): FPV09_07855 (fragment) [QEK15905.1]
CBM96 (1): FPV09_01945 [QEK14080.1]